Pathway: Citrate cycle (TCA cycle) - Caenorhabditis remanei (nematode)
KEGG pathway crq00020
Organism: Caenorhabditis remanei (nematode) (Eukaryotes > Animals > other Ecdysozoa > Nematodes)
Derived from the reference map by orthology, which does not show that the pathway is active here.
Class: Metabolism > Carbohydrate metabolism

Citrate cycle (TCA cycle, Krebs cycle) (module M00009, complete in this genome)
1. Acetyl-CoA + Oxaloacetate <=> Citrate. Citrate + CoA <=> Acetyl-CoA + H2O + Oxaloacetate (R00351, EC 2.3.3.1). Catalysed by citrate synthase: GCK72_009615.
2. Citrate <=> Isocitrate. Citrate <=> cis-Aconitate + H2O (R01325, EC 4.2.1.3). Catalysed by aconitate hydratase: GCK72_008206, GCK72_023778. Then: Isocitrate <=> cis-Aconitate + H2O (R01900, EC 4.2.1.3). Catalysed by aconitate hydratase: GCK72_008206, GCK72_023778. Alternatively: Citrate <=> Isocitrate (R01324, EC 4.2.1.3). Catalysed by aconitate hydratase: GCK72_008206, GCK72_023778.
3. Isocitrate => 2-Oxoglutarate. Isocitrate + NADP+ <=> Oxalosuccinate + NADPH + H+ (R01899, EC 1.1.1.42). Catalysed by isocitrate dehydrogenase: GCK72_013429, GCK72_023743. Then: Oxalosuccinate <=> 2-Oxoglutarate + CO2 (R00268, EC 1.1.1.42). Catalysed by isocitrate dehydrogenase: GCK72_013429, GCK72_023743. Alternatively: Isocitrate + NADP+ <=> 2-Oxoglutarate + CO2 + NADPH + H+ (R00267, EC 1.1.1.42). Catalysed by isocitrate dehydrogenase: GCK72_013429, GCK72_023743. Alternatively: Isocitrate + NAD+ <=> 2-Oxoglutarate + CO2 + NADH + H+ (R00709, EC 1.1.1.41). Catalysed by isocitrate dehydrogenase (NAD+): GCK72_010077, GCK72_022586, GCK72_002911, GCK72_002630.
4. 2-Oxoglutarate + Enzyme N6-(lipoyl)lysine => [Dihydrolipoyllysine-residue succinyltransferase] S-succinyldihydrolipoyllysine. 2-Oxoglutarate + Thiamin diphosphate <=> 3-Carboxy-1-hydroxypropyl-ThPP + CO2 (R00621, EC 1.2.4.2). Catalysed by 2-oxoglutarate dehydrogenase E1 component: GCK72_014583. Then: 3-Carboxy-1-hydroxypropyl-ThPP + Enzyme N6-(lipoyl)lysine <=> [Dihydrolipoyllysine-residue succinyltransferase] S-succinyldihydrolipoyllysine + Thiamin diphosphate (R03316, EC 1.2.4.2). Catalysed by 2-oxoglutarate dehydrogenase E1 component: GCK72_014583. Alternatively: 2-Oxoglutarate + Enzyme N6-(lipoyl)lysine <=> [Dihydrolipoyllysine-residue succinyltransferase] S-succinyldihydrolipoyllysine + CO2 (R01700, EC 1.2.4.2). Catalysed by 2-oxoglutarate dehydrogenase E1 component: GCK72_014583.
5. [Dihydrolipoyllysine-residue succinyltransferase] S-succinyldihydrolipoyllysine <=> Succinyl-CoA + Enzyme N6-(dihydrolipoyl)lysine. Succinyl-CoA + Enzyme N6-(dihydrolipoyl)lysine <=> CoA + [Dihydrolipoyllysine-residue succinyltransferase] S-succinyldihydrolipoyllysine (R02570, EC 2.3.1.61). Catalysed by 2-oxoglutarate dehydrogenase E2 component (dihydrolipoamide succinyltransferase): GCK72_017981.
6. Enzyme N6-(dihydrolipoyl)lysine <=> Enzyme N6-(lipoyl)lysine. Enzyme N6-(dihydrolipoyl)lysine + NAD+ <=> Enzyme N6-(lipoyl)lysine + NADH + H+ (R07618, EC 1.8.1.4). Catalysed by dihydrolipoyl dehydrogenase: GCK72_012970.
7. Succinyl-CoA <=> Succinate. GTP + Succinate + CoA <=> GDP + Orthophosphate + Succinyl-CoA (R00432, EC 6.2.1.4). Catalysed by succinyl-CoA synthetase alpha subunit: GCK72_025646, GCK72_010993; succinyl-CoA synthetase beta subunit: GCK72_012045, GCK72_023665, GCK72_012058. Alternatively: ITP + Succinate + CoA <=> IDP + Orthophosphate + Succinyl-CoA (R00727, EC 6.2.1.4). Catalysed by succinyl-CoA synthetase alpha subunit: GCK72_025646, GCK72_010993; succinyl-CoA synthetase beta subunit: GCK72_012045, GCK72_023665, GCK72_012058.
8. Succinate <=> Fumarate. Quinone + Succinate <=> Hydroquinone + Fumarate (R02164, EC 1.3.5.1). Catalysed by succinate dehydrogenase (ubiquinone) flavoprotein subunit: GCK72_025279, GCK72_001901; succinate dehydrogenase (ubiquinone) iron-sulfur subunit: GCK72_004349; succinate dehydrogenase (ubiquinone) cytochrome b560 subunit: GCK72_010491; succinate dehydrogenase (ubiquinone) membrane anchor subunit: GCK72_005424.
9. Fumarate <=> (S)-Malate. (S)-Malate <=> Fumarate + H2O (R01082, EC 4.2.1.2). Catalysed by fumarate hydratase, class II: GCK72_000132, GCK72_009016.
10. (S)-Malate <=> Oxaloacetate. (S)-Malate + NAD+ <=> Oxaloacetate + NADH + H+ (R00342, EC 1.1.1.37). Catalysed by malate dehydrogenase: GCK72_017941; malate dehydrogenase: GCK72_011031.

Pyruvate oxidation, pyruvate => acetyl-CoA (module M00307, complete in this genome)
1. Pyruvate + Thiamin diphosphate => 2-(alpha-Hydroxyethyl)thiamine diphosphate. Pyruvate + Thiamin diphosphate <=> 2-(alpha-Hydroxyethyl)thiamine diphosphate + CO2 (R00014, EC 1.2.4.1). Catalysed by pyruvate dehydrogenase E1 component subunit alpha: GCK72_005114; pyruvate dehydrogenase E1 component subunit beta: GCK72_015928.
2. 2-(alpha-Hydroxyethyl)thiamine diphosphate + Enzyme N6-(lipoyl)lysine <=> [Dihydrolipoyllysine-residue acetyltransferase] S-acetyldihydrolipoyllysine + Thiamin diphosphate (R03270, EC 1.2.4.1). Catalysed by pyruvate dehydrogenase E1 component subunit alpha: GCK72_005114; pyruvate dehydrogenase E1 component subunit beta: GCK72_015928.
3. [Dihydrolipoyllysine-residue acetyltransferase] S-acetyldihydrolipoyllysine <=> Acetyl-CoA + Enzyme N6-(dihydrolipoyl)lysine. Acetyl-CoA + Enzyme N6-(dihydrolipoyl)lysine <=> CoA + [Dihydrolipoyllysine-residue acetyltransferase] S-acetyldihydrolipoyllysine (R02569, EC 2.3.1.12). Catalysed by pyruvate dehydrogenase E2 component (dihydrolipoyllysine-residue acetyltransferase): GCK72_011999, GCK72_017506.
Alternative to steps 1-3: Pyruvate => Acetyl-CoA. Pyruvate + CoA + NAD+ <=> Acetyl-CoA + CO2 + NADH + H+ (R00209, EC 1.2.1.104). Catalysed by pyruvate dehydrogenase E1 component subunit alpha: GCK72_005114; pyruvate dehydrogenase E1 component subunit beta: GCK72_015928; dihydrolipoyl dehydrogenase: GCK72_012970; pyruvate dehydrogenase E2 component (dihydrolipoyllysine-residue acetyltransferase): GCK72_011999, GCK72_017506.
4. Enzyme N6-(dihydrolipoyl)lysine <=> Enzyme N6-(lipoyl)lysine. Reaction R07618 (GCK72_012970), as in step 6 of module M00009.

Further reactions
Acetyl-CoA + Oxaloacetate <=> Citrate. ATP + Citrate + CoA <=> ADP + Orthophosphate + Acetyl-CoA + Oxaloacetate (R00352, EC 2.3.3.8). Catalysed by ATP citrate (pro-S)-lyase: GCK72_022289, GCK72_017691.
Oxaloacetate => Phosphoenolpyruvate. GTP + Oxaloacetate <=> GDP + Phosphoenolpyruvate + CO2 (R00431, EC 4.1.1.32). Catalysed by phosphoenolpyruvate carboxykinase (GTP): GCK72_011815, GCK72_000392.
Oxaloacetate => Phosphoenolpyruvate. ITP + Oxaloacetate <=> IDP + Phosphoenolpyruvate + CO2 (R00726, EC 4.1.1.32). Catalysed by phosphoenolpyruvate carboxykinase (GTP): GCK72_011815, GCK72_000392.
Pyruvate => Oxaloacetate. ATP + Pyruvate + HCO3- <=> ADP + Orthophosphate + Oxaloacetate (R00344, EC 6.4.1.1). Catalysed by pyruvate carboxylase: GCK72_018113.

Modules complete in this genome
Citrate cycle, first carbon oxidation, oxaloacetate => 2-oxoglutarate (M00010)
Citrate cycle, second carbon oxidation, 2-oxoglutarate => oxaloacetate (M00011)
Gluconeogenesis, oxaloacetate => fructose-6P (M00003)
Citrate cycle (TCA cycle, Krebs cycle) (M00009)
Pyruvate oxidation, pyruvate => acetyl-CoA (M00307)
